Organism: Nocardioides zeae. Proteins placed by automatic annotation (unreviewed entries).

Sub-pathway: L-homocysteine from S-adenosyl-L-homocysteine
Step 1 of 1: adenosylhomocysteinase (EC 3.13.2.1). Genes: ahcY (G3T38_01560, A0A6P0HH18)
  S-adenosyl-L-homocysteine + H2O = L-homocysteine + adenosine [RHEA:21708]

Pathway: L-homocysteine biosynthesis (amino-acid biosynthesis) in Nocardioides zeae.
